# Butanoate metabolism - Oceanobacillus iheyensis
KEGG pathway oih00650
Organism: Oceanobacillus iheyensis (Prokaryotes > Bacteria > Bacilli > Oceanobacillus)
The steps and any description are KEGG's general ones. This genome's genes are matched to them by orthology.
Class: Metabolism > Carbohydrate metabolism

[Ketone body biosynthesis, acetyl-CoA => acetoacetate/3-hydroxybutyrate/acetone (module M00088, partly present)]
1) Acetyl-CoA <=> Acetoacetyl-CoA. 2 Acetyl-CoA <=> CoA + Acetoacetyl-CoA (R00238, EC 2.3.1.9). Catalysed by acetyl-CoA C-acetyltransferase: OB0689, OB3013, OB2632, OB0676.
2) Acetoacetyl-CoA + Acetyl-CoA => (S)-3-Hydroxy-3-methylglutaryl-CoA. (S)-3-Hydroxy-3-methylglutaryl-CoA + CoA <=> Acetyl-CoA + H2O + Acetoacetyl-CoA (R01978, EC 2.3.3.10). Catalysed by hydroxymethylglutaryl-CoA synthase: OB2248.
3) (S)-3-Hydroxy-3-methylglutaryl-CoA => Acetoacetate + Acetyl-CoA. (S)-3-Hydroxy-3-methylglutaryl-CoA <=> Acetyl-CoA + Acetoacetate (R01360, EC 4.1.3.4). Catalysed by hydroxymethylglutaryl-CoA lyase: OB1343, OB3230.
4) Acetoacetate <=> (R)-3-Hydroxybutanoate. (R)-3-Hydroxybutanoate + NAD+ <=> Acetoacetate + NADH + H+ (R01361, EC 1.1.1.30). Catalysed by 3-hydroxybutyrate dehydrogenase: OB2631.
5) From the product of step 3: Acetoacetate => Acetone. Reaction R01366. No gene is listed for this step.

[GABA (gamma-Aminobutyrate) shunt (module M00027, partly present)]
1) L-Glutamate => 4-Aminobutanoate. Reaction R00261. No gene is listed for this step.
2) 4-Aminobutanoate <=> Succinate semialdehyde. 4-Aminobutanoate + 2-Oxoglutarate <=> Succinate semialdehyde + L-Glutamate (R01648, EC 2.6.1.19). Catalysed by 4-aminobutyrate aminotransferase: OB1261.
3) Succinate semialdehyde => Succinate. Succinate semialdehyde + NAD+ + H2O <=> Succinate + NADH + H+ (R00713, EC 1.2.1.16). Catalysed by succinate-semialdehyde dehydrogenase / glutarate-semialdehyde dehydrogenase: OB2863, OB2247. Alternatively: Succinate semialdehyde + NADP+ + H2O <=> Succinate + NADPH + H+ (R00714, EC 1.2.1.16, 1.2.1.79). Catalysed by succinate-semialdehyde dehydrogenase / glutarate-semialdehyde dehydrogenase: OB2863, OB2247.

[Further reactions]
Acetoacetyl-CoA <=> Acetoacetate. Acetoacetyl-CoA + Acetate <=> Acetoacetate + Acetyl-CoA (R01359, EC 2.8.3.8). Catalysed by acetate CoA/acetoacetate CoA-transferase alpha subunit: OB2634; acetate CoA/acetoacetate CoA-transferase beta subunit: OB2633.
Acetoacetate => Acetoacetyl-CoA. ATP + Acetoacetate + CoA <=> AMP + Diphosphate + Acetoacetyl-CoA (R01357, EC 6.2.1.16). Catalysed by acetoacetyl-CoA synthetase: OB0504.
Succinate <=> Fumarate. Quinone + Succinate <=> Hydroquinone + Fumarate (R02164, EC 1.3.5.1). Catalysed by succinate dehydrogenase flavoprotein subunit: sdhA (OB2113); succinate dehydrogenase iron-sulfur subunit: sdhB (OB2112); succinate dehydrogenase cytochrome b subunit: sdhC (OB2114).
(R)-Malate <=> Pyruvate. (R)-Malate + NAD+ <=> Pyruvate + CO2 + NADH + H+ (R00215, EC 1.1.1.83). Catalysed by tartrate dehydrogenase/decarboxylase / D-malate dehydrogenase: OB0661.
Pyruvate => (S)-2-Acetolactate. (S)-2-Acetolactate + CO2 <=> 2 Pyruvate (R00226, EC 2.2.1.6). Catalysed by acetolactate synthase I/II/III large subunit: OB2281, ilvB (OB2623), OB3237; acetolactate synthase I/III small subunit: ilvN (OB2622).
(R)-Acetoin <=> (R,R)-Butane-2,3-diol. (R,R)-Butane-2,3-diol + NAD+ <=> (R)-Acetoin + NADH + H+ (R02946, EC 1.1.1.4). Catalysed by (R,R)-butanediol dehydrogenase / meso-butanediol dehydrogenase / diacetyl reductase: OB3353, OB2815; meso-butanediol dehydrogenase / (S,S)-butanediol dehydrogenase / diacetyl reductase: OB3310.
Diacetyl => (R)-Acetoin. (R)-Acetoin + NAD+ <=> Diacetyl + NADH + H+ (R02855, EC 1.1.1.303). Catalysed by (R,R)-butanediol dehydrogenase / meso-butanediol dehydrogenase / diacetyl reductase: OB3353, OB2815; meso-butanediol dehydrogenase / (S,S)-butanediol dehydrogenase / diacetyl reductase: OB3310.
Diacetyl => (S)-Acetoin. Diacetyl + NADH + H+ <=> (S)-Acetoin + NAD+ (R09078, EC 1.1.1.304). Catalysed by meso-butanediol dehydrogenase / (S,S)-butanediol dehydrogenase / diacetyl reductase: OB3310.
(S)-Acetoin <=> (S,S)-Butane-2,3-diol. (S,S)-Butane-2,3-diol + NAD+ <=> (S)-Acetoin + NADH + H+ (R03707, EC 1.1.1.76). Catalysed by meso-butanediol dehydrogenase / (S,S)-butanediol dehydrogenase / diacetyl reductase: OB3310.
Butanoyl-CoA => Crotonoyl-CoA. Butanoyl-CoA + FAD <=> FADH2 + Crotonoyl-CoA (R01175, EC 1.3.8.1). Catalysed by butyryl-CoA dehydrogenase: OB1695, acdA (OB3010).
Butanoyl-CoA <=> Butanoic acid. Butanoyl-CoA + Acetate <=> Butanoic acid + Acetyl-CoA (R01179, EC 2.8.3.8). Catalysed by acetate CoA/acetoacetate CoA-transferase alpha subunit: OB2634; acetate CoA/acetoacetate CoA-transferase beta subunit: OB2633.
Butanoic acid <=> Butanoylphosphate. ATP + Butanoic acid <=> ADP + Butanoylphosphate (R01688, EC 2.7.2.7). Catalysed by butyrate kinase: OB1868.
Crotonoyl-CoA <=> (S)-3-Hydroxybutanoyl-CoA. (S)-3-Hydroxybutanoyl-CoA <=> Crotonoyl-CoA + H2O (R03026, EC 4.2.1.150). Catalysed by short-chain-enoyl-CoA hydratase: OB1698.
(S)-3-Hydroxybutanoyl-CoA <=> Acetoacetyl-CoA. (S)-3-Hydroxybutanoyl-CoA + NAD+ <=> Acetoacetyl-CoA + NADH + H+ (R01975, EC 1.1.1.35). Catalysed by 3-hydroxyacyl-CoA dehydrogenase: OB2395.
(S)-3-Hydroxybutanoyl-CoA <=> Acetoacetyl-CoA. (S)-3-Hydroxybutanoyl-CoA + NADP+ <=> Acetoacetyl-CoA + NADPH + H+ (R01976, EC 1.1.1.157). Catalysed by 3-hydroxybutyryl-CoA dehydrogenase: OB3012.
Succinyl-CoA <=> Succinate. Succinyl-CoA + Acetate <=> Acetyl-CoA + Succinate (R10343, EC 2.8.3.18). Catalysed by succinyl-CoA:acetate CoA-transferase: OB3115.
meso-2,3-Butanediol <=> (S)-Acetoin. meso-2,3-Butanediol + NAD+ <=> (S)-Acetoin + NADH + H+ (R10504, EC 1.1.1.-). Catalysed by (R,R)-butanediol dehydrogenase / meso-butanediol dehydrogenase / diacetyl reductase: OB3353, OB2815.
meso-2,3-Butanediol <=> (R)-Acetoin. meso-2,3-Butanediol + NAD+ <=> (R)-Acetoin + NADH + H+ (R10505, EC 1.1.1.-). Catalysed by meso-butanediol dehydrogenase / (S,S)-butanediol dehydrogenase / diacetyl reductase: OB3310.
